# MLOC_60897 targets

Organism: Hordeum vulgare
Source: PlantRegMap
Method: promoter scan with the factor's binding motif, no further support

Genes with the motif in their promoter (401):
MLOC_14917 MLOC_77683 MLOC_15866 MLOC_15026 MLOC_67880 MLOC_13819 MLOC_75356 MLOC_80812 MLOC_40193 MLOC_6337 MLOC_38178 MLOC_54333 MLOC_56120 MLOC_63718 MLOC_74149 MLOC_37353 MLOC_69600 MLOC_75889 MLOC_59557 MLOC_64732 MLOC_3112 MLOC_52680 MLOC_5205 MLOC_54383 MLOC_64160
MLOC_61513 MLOC_14987 MLOC_66330 MLOC_17415 MLOC_66849 MLOC_56615 MLOC_38368 MLOC_37381 MLOC_5123 MLOC_58255 MLOC_5979 MLOC_61541 MLOC_54406 MLOC_62349 MLOC_4667 MLOC_81236 MLOC_81530 MLOC_6606 MLOC_33922 MLOC_53697 MLOC_22088 MLOC_73050 MLOC_35032 MLOC_18821 MLOC_56806
MLOC_14821 MLOC_58946 MLOC_30425 MLOC_14147 MLOC_21990 MLOC_3117 MLOC_11605 MLOC_58054 MLOC_15403 MLOC_56180 MLOC_7415 MLOC_65730 MLOC_68101 MLOC_36373 MLOC_71091 MLOC_65312 MLOC_37080 MLOC_53416 MLOC_5718 MLOC_70710 MLOC_36632 MLOC_66818 MLOC_51830 MLOC_53295 MLOC_53973
MLOC_13951 MLOC_30125 MLOC_55570 MLOC_60332 MLOC_21432 MLOC_52217 MLOC_24832 MLOC_38473 MLOC_53628 MLOC_54559 MLOC_11940 MLOC_28219 MLOC_64743 MLOC_23250 MLOC_9917 MLOC_44465 MLOC_54650 MLOC_18586 MLOC_54442 MLOC_6564 MLOC_12064 MLOC_72969 MLOC_81871 MLOC_57001 MLOC_65041
MLOC_36717 MLOC_12555 MLOC_6850 MLOC_4742 MLOC_81737 MLOC_52252 MLOC_22208 MLOC_13561 MLOC_26274 MLOC_44148 MLOC_57739 MLOC_80281 MLOC_80290 MLOC_60600 MLOC_79196 MLOC_25595 MLOC_52604 MLOC_36300 MLOC_11400 MLOC_34123 MLOC_18714 MLOC_65639 MLOC_37134 MLOC_71809 MLOC_32935
MLOC_76558 MLOC_62246 MLOC_56102 MLOC_13307 MLOC_5852 MLOC_63657 MLOC_55157 MLOC_62670 MLOC_80730 MLOC_28125 MLOC_70320 MLOC_13899 MLOC_60994 MLOC_51773 MLOC_18050 MLOC_72553 MLOC_55032 MLOC_51410 MLOC_60453 MLOC_40850 MLOC_67838 MLOC_31794 MLOC_74450 MLOC_38935 MLOC_63066
MLOC_60493 MLOC_44919 MLOC_25684 MLOC_55487 MLOC_10024 MLOC_17916 MLOC_36539 MLOC_53649 EPlHVUG00000010049 MLOC_21982 MLOC_60158 MLOC_68210 MLOC_34300 MLOC_12413 MLOC_12715 MLOC_6407 MLOC_50898 MLOC_123 MLOC_19248 MLOC_11168 MLOC_77079 MLOC_12320 MLOC_50352 MLOC_59098 MLOC_12681
MLOC_52971 MLOC_68151 MLOC_52421 MLOC_73230 MLOC_74584 MLOC_25095 MLOC_37996 MLOC_55066 MLOC_7277 MLOC_10899 MLOC_54901 MLOC_30788 MLOC_66048 MLOC_3231 MLOC_54608 MLOC_59786 MLOC_74720 MLOC_63511 MLOC_10849 MLOC_80418 MLOC_1658 MLOC_17562 MLOC_44563 MLOC_8248 MLOC_22135
MLOC_78696 MLOC_18068 MLOC_5659 MLOC_67615 MLOC_24334 MLOC_40132 MLOC_7275 MLOC_64423 MLOC_56501 MLOC_56092 MLOC_68534 MLOC_21665 MLOC_60798 MLOC_69970 MLOC_79641 MLOC_80652 MLOC_1528 MLOC_11869 MLOC_61019 MLOC_45955 MLOC_52640 MLOC_68876 MLOC_67057 MLOC_61578 MLOC_13648
MLOC_69211 MLOC_59794 MLOC_6186 MLOC_19849 MLOC_41666 MLOC_70161 MLOC_69708 MLOC_72185 MLOC_37800 MLOC_60274 MLOC_80947 MLOC_72738 MLOC_81665 MLOC_81807 MLOC_15770 MLOC_62936 MLOC_15525 MLOC_72581 MLOC_78227 MLOC_12265 MLOC_13755 MLOC_46828 MLOC_20874 MLOC_76208 MLOC_60984
MLOC_60855 MLOC_60239 MLOC_76191 MLOC_65308 MLOC_32468 MLOC_77347 MLOC_73093 MLOC_53774 MLOC_60898 MLOC_18448 MLOC_4403 MLOC_16537 MLOC_16653 MLOC_60090 MLOC_38253 MLOC_64067 MLOC_76220 MLOC_17346 MLOC_55823 MLOC_14971 MLOC_10377 MLOC_7058 MLOC_52114 MLOC_5322 MLOC_3049
MLOC_49032 MLOC_17982 MLOC_63867 MLOC_60329 MLOC_6260 MLOC_73460 MLOC_36509 MLOC_32135 MLOC_63046 MLOC_51393 MLOC_3272 MLOC_7849 MLOC_81534 MLOC_69842 MLOC_20184 MLOC_44325 MLOC_19980 MLOC_14077 MLOC_63737 MLOC_51725 MLOC_4150 MLOC_71241 MLOC_81260 MLOC_15907 MLOC_74586
MLOC_14384 MLOC_20007 MLOC_13204 MLOC_26102 MLOC_26318 MLOC_11980 MLOC_14745 MLOC_7434 MLOC_59848 MLOC_61515 MLOC_11057 MLOC_20802 MLOC_52343 MLOC_75316 MLOC_55523 MLOC_4572 MLOC_46491 MLOC_70351 MLOC_60673 MLOC_13207 MLOC_71681 MLOC_65248 MLOC_36529 MLOC_20397 MLOC_58266
MLOC_59079 MLOC_51466 MLOC_26394 MLOC_29897 MLOC_49728 MLOC_4672 MLOC_27322 MLOC_10525 MLOC_11990 MLOC_3938 MLOC_67269 MLOC_63630 MLOC_30704 MLOC_38673 MLOC_17314 MLOC_47887 MLOC_17685 MLOC_19669 MLOC_16098 MLOC_54893 MLOC_4324 MLOC_11234 MLOC_55210 MLOC_22247 MLOC_72696
MLOC_5725 MLOC_60367 MLOC_9013 MLOC_68123 MLOC_10412 MLOC_69701 MLOC_17615 MLOC_5656 MLOC_52129 MLOC_5005 MLOC_20810 MLOC_76454 MLOC_11963 MLOC_78891 MLOC_8413 MLOC_64761 MLOC_4410 MLOC_5364 MLOC_67967 MLOC_20113 MLOC_54490 MLOC_55975 MLOC_50162 MLOC_70869 MLOC_70906
MLOC_65183 MLOC_3384 MLOC_54956 MLOC_65009 MLOC_4673 MLOC_74565 MLOC_72035 MLOC_71615 MLOC_6342 MLOC_75180 MLOC_73897 MLOC_60465 MLOC_14666 MLOC_53170 MLOC_25686 MLOC_67167 MLOC_81097 MLOC_61078 MLOC_74843 MLOC_14436 MLOC_70247 MLOC_36562 MLOC_62765 MLOC_70940 MLOC_60821
MLOC_63909
